# Xylene degradation - Pseudomonas viridinivis
KEGG pathway pvii00622
Organism: Pseudomonas viridinivis (Prokaryotes > Bacteria > other Gammaproteobacteria > Pseudomonas)
Projected from a reference pathway through KEGG orthologs, so not all of it need apply to this organism.
Only part of this genome's gene assignments is listed here.
Class: Metabolism > Xenobiotics biodegradation and metabolism

Reactions
* Toluate => cis-1,2-Dihydroxy-4-methylcyclohexa-3,5-diene-1-carboxylate. Toluate + Oxygen + NADH + H+ <=> cis-1,2-Dihydroxy-4-methylcyclohexa-3,5-diene-1-carboxylate + NAD+ (R05290, EC 1.14.12.-). Catalysed by benzoate/toluate 1,2-dioxygenase subunit beta: benB (AABC73_10390).
* o-Toluate => 1,2-Dihydroxy-6-methylcyclohexa-3,5-dienecarboxylate. o-Toluate + Oxygen + NADH + H+ <=> 1,2-Dihydroxy-6-methylcyclohexa-3,5-dienecarboxylate + NAD+ (R05428, EC 1.14.12.-). Catalysed by benzoate/toluate 1,2-dioxygenase subunit beta: benB.
* m-Methylbenzoate => 1,6-Dihydroxy-5-methylcyclohexa-2,4-dienecarboxylate. m-Methylbenzoate + NADH + Oxygen + H+ <=> 1,6-Dihydroxy-5-methylcyclohexa-2,4-dienecarboxylate + NAD+ (R05665, EC 1.14.12.-). Catalysed by benzoate/toluate 1,2-dioxygenase subunit beta: benB.
* Toluate => cis-1,2-Dihydroxy-4-methylcyclohexa-3,5-diene-1-carboxylate. Toluate + Oxygen + NADPH + H+ <=> cis-1,2-Dihydroxy-4-methylcyclohexa-3,5-diene-1-carboxylate + NADP+ (R05291, EC 1.14.12.-). Catalysed by benzoate/toluate 1,2-dioxygenase subunit beta: benB.
